L-lysine degradation via saccharopine pathway in Flavobacterium pallidum

Class: Amino-acid degradation. Proteins placed by automatic annotation (unreviewed entries).

Sub-pathway: glutaryl-CoA from L-lysine
Step 6 of 6: dihydrolipoyllysine-residue succinyltransferase (EC 2.3.1.61). Genes: HYN49_02360 (A0A2S1SEI6)
  N(6)-[(R)-dihydrolipoyl]-L-lysyl-[protein] + succinyl-CoA = N(6)-[(R)-S(8)-succinyldihydrolipoyl]-L-lysyl-[protein] + CoA [RHEA:15213]
